MapMan bin: Nutrient uptake > sulfur assimilation > sulfate assimilation > (phospho)adenosine phosphosulfate reductase (APR)
Species: Cenchrus purpureus
Database: MapMan bin assignment (PLAZA 5.0)
Identifier: 25.2.1.3
Parent bin: Nutrient uptake > sulfur assimilation > sulfate assimilation

Genes assigned to this bin (3):
- GWHGAORA006977
- GWHGAORA048780
- GWHGAORA048994
